L-cysteine biosynthesis in Methylobacterium terrae

Class: Amino-acid biosynthesis. Proteins placed by automatic annotation (unreviewed entries).

Sub-pathway: L-cysteine from L-serine
Step 1 of 2: serine O-acetyltransferase (EC 2.3.1.30). Genes: cysE (DK419_00785, A0A2U8WFN5)
  L-serine + acetyl-CoA = O-acetyl-L-serine + CoA [RHEA:24560]
